One subsystem of Chlorella Ohadii GEM (fayazsoleymani/c_ohadii_GEM), a genome-scale metabolic model of Chlorella ohadii: 5 reactions and 13 genes.
The model file names no subsystems; reactions are grouped by the subsystem or pathway that their identifiers have in BiGG, VMH, KEGG or MetaCyc, so a group may be only a fragment of its pathway.

1. GLYCEROL-2-DEHYDROGENASE-NADP+-RXN, EC 1.1.1.156
   glycerol [cytoplasm] + NADP+ [cytoplasm] => pmet_GLYCEROL-2-DEHYDROGENASE-NADP+-RXN [0]
   Genes: KAI7845401.1 or KAI7840058.1 or KAI7842709.1

2. 3.1.1.--RXN_endoplasmicReticulum
   H2O + DIACYLGLYCEROL => H+ + Fatty-Acids + 1-Acyl-sn-glycerols  (endoplasmicReticulum)
   Genes: KAI7838318.1 or KAI7838584.1 or KAI7838626.1 or KAI7844766.1

3. Digalactosyl-diacylglycerol galactohydrolase_extracellular
   H2O + Digalactosyl-diacylglycerol => D-Galactose + 1,2-Diacyl-3-beta-D-galactosyl-sn-glycerol  (extracellular)
   Genes: KAI7846119.1 or KAI7846122.1

4. sn-glycerol-3-phosphate phosphohydrolase
   phosphoric acid + glycerol => sn-glycerol 3-phosphate + H2O  (cytoplasm)
   Genes: KAI7840608.1

5. D-glyceraldehyde reductase, EC 1.1.1.372, 1.1.1.72
   glycerol [cytoplasm] + NADP+ [cytoplasm] => pmet_GLYCEROL-DEHYDROGENASE-NADP+-RXN [0]
   Genes: KAI7845264.1 or KAI7845401.1 or KAI7840058.1 or KAI7845228.1 or KAI7837710.1 Closed in the default model.

Subsystem: Glycerolipid metabolism